Organism: Escovopsis weberi. Proteins placed by automatic annotation (unreviewed entries).

Sub-pathway: lanosterol from farnesyl diphosphate
Step 1 of 3: squalene synthase (EC 2.5.1.21). Genes: ESCO_005131 (A0A0M8N7N8)
  2 (2E,6E)-farnesyl diphosphate + NADPH + H(+) = squalene + 2 diphosphate + NADP(+) [RHEA:32295]
  2 (2E,6E)-farnesyl diphosphate + NADH + H(+) = squalene + 2 diphosphate + NAD(+) [RHEA:32299]
Step 2 of 3: squalene monooxygenase (EC 1.14.14.17). Genes: ESCO_003156 (A0A0M9VSU0)
  squalene + reduced [NADPH--hemoprotein reductase] + O2 = (S)-2,3-epoxysqualene + oxidized [NADPH--hemoprotein reductase] + H2O + H(+) [RHEA:25282]

Pathway: lanosterol biosynthesis (terpene metabolism) in Escovopsis weberi.
